TGF-beta signaling pathway - Agrilus planipennis (emerald ash borer)
KEGG pathway apln04350
Organism: Agrilus planipennis (emerald ash borer) (Eukaryotes > Animals > Insects > Coleoptera)
Genes are placed on KEGG's reference pathway by orthology. The organism may not use every step.
Class: Environmental Information Processing > Signal transduction

The transforming growth factor-beta (TGF-beta) family members, which include TGF-betas, activins and bone morphogenetic proteins (BMPs), are structurally related secreted cytokines found in species ranging from worms and insects to mammals. A wide spectrum of cellular functions such as proliferation, apoptosis, differentiation and migration are regulated by TGF-beta family members. TGF-beta family member binds to the Type II receptor and recruits Type I, whereby Type II receptor phosphorylates and activates Type I. The Type I receptor, in turn, phosphorylates receptor-activated Smads ( R-Smads: Smad1, Smad2, Smad3, Smad5, and Smad8). Once phosphorylated, R-Smads associate with the co-mediator Smad, Smad4, and the heteromeric complex then translocates into the nucleus. In the nucleus, Smad complexes activate specific genes through cooperative interactions with other DNA-binding and coactivator (or co-repressor) proteins.

Interactions and regulation (reference wiring, genes placed by orthology)
Key: -> activation, -| inhibition, => induced expression, =| repressed expression, --- binding, -+- dissociation, ..> indirect effect, -/- lost interaction, ... state change.
dpp -> tkv/sax
tkv/sax -> Mad (phosphorylation)
tkv/sax --- wit/put
Actbeta -> tkv/sax
108740174 [GREM] -| dpp/108741140 [BMP7]
dpp/108741140 [BMP7] -> wit
108734941 [NBL1] -| dpp/108741140 [BMP7]
sog -| dpp/108741140 [BMP7]
Mad -> Med
108744554 [BAMBI] -| tkv/sax
the complex of Med + Mad => emc
rl -| Mad; 108742511 [SMAD3]
108742511 [SMAD3] -> Med
108744554 [BAMBI] -| 108735178 [TGFBR1]/108735176 [TGFBR1]
108735178 [TGFBR1]/108735176 [TGFBR1] -> 108742511 [SMAD3] (phosphorylation)
Dad -| 108742511 [SMAD3]; Mad
Dad --- Smurf
Smurf -| 108735178 [TGFBR1]/108735176 [TGFBR1]
Sara -+- 108742511 [SMAD3]
the complex of Med + 108742511 [SMAD3] -> the complex of 108738420 [E2F4_5] + 108735782 [RBL1]
the complex of 108738420 [E2F4_5] + 108735782 [RBL1] =| 108742951 [MYC]
the complex of 108738467 [SKP1] + 108739595 [CUL1] + Roc1a -| 108742511 [SMAD3]
108735071 [SKI] --- the complex of Smr + HDAC1 + Sin3A
the complex of 108735071 [SKI] + Smr + HDAC1 + Sin3A -| Med
Vis/108745064 [TGIF1] -| 108742511 [SMAD3]
Fs -| Actbeta
Actbeta -> put
108744554 [BAMBI] -| sax
sax -> 108742511 [SMAD3] (phosphorylation)
Rho1 -> 108736918 [ROCK1]
mts/Pp2A-29B/108736818 [PPP2C] -> 108743836 [RPS6KB]/108741934 [RPS6KB] (dephosphorylation)

Genes
sog (108738086): dorsal-ventral patterning protein Sog [K04657]
108734941: uncharacterized protein LOC108734941 [K19558]
108740174: gremlin-1-like [K23318]
Fs (108735338): follistatin [K04661]
dpp (108736677): protein decapentaplegic [K04662]
Actbeta (108744910): inhibin beta chain [K22687]
108741140: protein 60A [K16621]
108739793: ADAMTS-like protein 4 [K23377]
tkv (108734624): bone morphogenetic protein receptor type-1B isoform X1 [K13578; EC 2.7.11.30]
sax (108738588): activin receptor type-1 isoform X1 [K04675; EC 2.7.11.30]
wit (108736429): bone morphogenetic protein receptor type-2 isoform X1 [K04671; EC 2.7.11.30]
put (108733642): activin receptor type-2A [K04670; EC 2.7.11.30]
108735178: TGF-beta receptor type-1-like [K04674; EC 2.7.11.30]
108735176: TGF-beta receptor type-1-like isoform X1 [K04674; EC 2.7.11.30]
108744554: uncharacterized protein LOC108744554 isoform X1 [K10162]
Mad (108743407): protein mothers against dpp isoform X1 [K04676]
108742511: mothers against decapentaplegic homolog 3 [K23605]
Med (108741106): mothers against decapentaplegic homolog 4 [K04501]
Dad (108734313): mothers against decapentaplegic homolog 6 [K04677]
Smurf (108744129): E3 ubiquitin-protein ligase SMURF2 [K04678; EC 2.3.2.26]
Sara (108744862): zinc finger FYVE domain-containing protein 9 isoform X1 [K04679]
Roc1a (108733335): RING-box protein 1A [K03868; EC 2.3.2.32]
108739595: cullin-1 [K03347]
108738467: S-phase kinase-associated protein 1 [K03094]
rl (108744488): mitogen-activated protein kinase 1 [K04371; EC 2.7.11.24]
Rho1 (108735442): ras-like GTP-binding protein Rho1 [K04513]
108736918: rho-associated protein kinase 2 isoform X1 [K04514; EC 2.7.11.39]
Pp2A-29B (108739975): serine/threonine-protein phosphatase PP2A 65 kDa regulatory subunit isoform X1 [K03456]
mts (108736589): serine/threonine-protein phosphatase 2A catalytic subunit beta isoform [K04382; EC 3.1.3.16]
108736818: serine/threonine-protein phosphatase PP2A-like [K04382; EC 3.1.3.16]
108743836: ribosomal protein S6 kinase beta-1-like [K04688; EC 2.7.11.1]
108741934: ribosomal protein S6 kinase beta-1-like isoform X1 [K04688; EC 2.7.11.1]
emc (108737729): DNA-binding protein inhibitor ID-2 [K17696]
108735782: retinoblastoma-like protein 1 isoform X1 [K04681]
108738420: transcription factor E2F4 [K04682]
nej (108740623): CREB-binding protein isoform X1 [K04498; EC 2.3.1.48]
108735071: ski oncogene-like [K26503]
Sin3A (108736412): paired amphipathic helix protein Sin3b [K11644]
HDAC1 (108734076): histone deacetylase Rpd3 [K06067; EC 3.5.1.98]
Smr (108740281): uncharacterized protein LOC108740281 isoform X1 [K04650]
Vis (108736398): homeobox protein TGIF2-like isoform X1 [K19383]
108745064: homeobox protein Mohawk [K19383]
108742951: transcriptional regulator Myc-A-like [K04377]
